L-proline biosynthesis in Nocardiopsis mwathae

Class: Amino-acid biosynthesis. Proteins placed by automatic annotation (unreviewed entries).

Sub-pathway: L-glutamate 5-semialdehyde from L-glutamate
Step 1 of 2: glutamate 5-kinase (EC 2.7.2.11). Genes: proB (HNR23_002882, A0A7W9YIP6)
  L-glutamate + ATP = L-glutamyl 5-phosphate + ADP [RHEA:14877]
Step 2 of 2: glutamate-5-semialdehyde dehydrogenase (EC 1.2.1.41). Genes: proA (HNR23_002878, A0A7X0D604)
  L-glutamate 5-semialdehyde + phosphate + NADP(+) = L-glutamyl 5-phosphate + NADPH + H(+) [RHEA:19541]

Sub-pathway: L-proline from L-glutamate 5-semialdehyde
Step 1 of 1: pyrroline-5-carboxylate reductase (EC 1.5.1.2). Genes: proC (HNR23_005100, A0A7X0D857)
  L-proline + NAD(+) = (S)-1-pyrroline-5-carboxylate + NADH + 2 H(+) [RHEA:14105]
  L-proline + NADP(+) = (S)-1-pyrroline-5-carboxylate + NADPH + 2 H(+) [RHEA:14109]

Not placed at a step:
Other members. Genes: HNR23_000767 (A0A7W9YEN1)
